# Sulfur metabolism - Actinokineospora auranticolor
KEGG pathway aaur00920
Organism: Actinokineospora auranticolor (Prokaryotes > Bacteria > Actinomycetota > Actinokineospora)
The steps and any description are KEGG's general ones. This genome's genes are matched to them by orthology.
Only part of this genome's gene assignments is listed here.
Class: Metabolism > Energy metabolism

## Reactions
* Sulfate <=> Adenylyl sulfate. ATP + Sulfate <=> Diphosphate + Adenylyl sulfate (R00529, EC 2.7.7.4). Catalysed by sulfate adenylyltransferase subunit 2: cysD (V5P93_001487).
* O-Acetyl-L-serine + Hydrogen sulfide => L-Cysteine. O-Acetyl-L-serine + Hydrogen sulfide <=> L-Cysteine + Acetate (R00897, EC 2.5.1.47). Catalysed by cysteine synthase: V5P93_005121, V5P93_006924.
* Dimethyl sulfone => Methanesulfonic acid. Dimethyl sulfone + 2 Reduced FMN + 2 Oxygen <=> Methanesulfonic acid + Formaldehyde + 2 FMN + 2 H2O (R10203, EC 1.14.14.35). Catalysed by dimethylsulfone monooxygenase: sfnG (V5P93_001859).

## Modules complete in this genome
* Cysteine biosynthesis, serine => cysteine (M00021)
